FAD biosynthesis in Nesterenkonia sphaerica

Class: Cofactor biosynthesis. Proteins placed by automatic annotation (unreviewed entries).

Sub-pathway: FAD from FMN
Step 1 of 1: FAD synthase (EC 2.7.7.2); riboflavin kinase (EC 2.7.1.26). Genes: FEF27_07065 (A0A5R9AAV4)
  FMN + ATP + H(+) = FAD + diphosphate [RHEA:17237]
  riboflavin + ATP = FMN + ADP + H(+) [RHEA:14357]
